Aminobenzoate degradation - Roseomonas sp. FDAARGOS_362
KEGG pathway ros00627
Organism: Roseomonas sp. FDAARGOS_362 (Prokaryotes > Bacteria > Alphaproteobacteria > Roseomonas)
The steps and any description are KEGG's general ones. This genome's genes are matched to them by orthology.
Class: Metabolism > Xenobiotics biodegradation and metabolism

Reactions
- Benzoyl phosphate => Benzoate. Benzoyl phosphate + H2O <=> Benzoate + Orthophosphate (R01421, EC 3.6.1.7). Catalysed by acylphosphatase: CTJ15_11770.
- Vanillate => 3,4-Dihydroxybenzoate. Vanillate + Oxygen + NADH + H+ <=> 3,4-Dihydroxybenzoate + NAD+ + H2O + Formaldehyde (R05274, EC 1.14.13.82). Catalysed by vanillate monooxygenase: CTJ15_00925; vanillate monooxygenase ferredoxin subunit: CTJ15_00510, CTJ15_00935.
- 4-Hydroxyphenylglyoxylate => 4-Hydroxybenzaldehyde. 4-Hydroxyphenylglyoxylate <=> 4-Hydroxybenzaldehyde + CO2 (R02672, EC 4.1.1.7). Catalysed by benzoylformate decarboxylase: CTJ15_17635.
- Links Ferulate and Feruloyl-CoA. Ferulate + CoA + ATP <=> Feruloyl-CoA + Products of ATP breakdown (R05744, EC 6.2.1.34). Catalysed by trans-feruloyl-CoA synthase: CTJ15_00095.
- alpha-Oxo-benzeneacetic acid => Benzaldehyde. alpha-Oxo-benzeneacetic acid <=> Benzaldehyde + CO2 (R01764, EC 4.1.1.7). Catalysed by benzoylformate decarboxylase: CTJ15_17635.
- Phenol => Catechol. Phenol + Oxygen + NADPH + H+ <=> Catechol + NADP+ + H2O (R00815, EC 1.14.13.7). Catalysed by phenol 2-monooxygenase (NADPH): CTJ15_00760.
- Crotonoyl-CoA => (S)-3-Hydroxybutanoyl-CoA. (S)-3-Hydroxybutanoyl-CoA <=> Crotonoyl-CoA + H2O (R03026, EC 4.2.1.17). Catalysed by enoyl-CoA hydratase: CTJ15_05275.
- Benzonitrile => Benzamide. Benzonitrile + H2O <=> Benzamide (R05596, EC 4.2.1.84). Catalysed by nitrile hydratase subunit alpha: CTJ15_04900; nitrile hydratase subunit beta: CTJ15_04890, CTJ15_04895.
- Benzamide => Benzoate. Benzamide + H2O <=> Benzoate + Ammonia (R05590, EC 3.5.1.4). Catalysed by amidase: CTJ15_11535, CTJ15_11545, CTJ15_18215.
- 2-Pyrone-4,6-dicarboxylate => (1E)-4-Oxobut-1-ene-1,2,4-tricarboxylate. 2-Pyrone-4,6-dicarboxylate + H2O <=> (1E)-4-Oxobut-1-ene-1,2,4-tricarboxylate (R04277, EC 3.1.1.57). Catalysed by 2-pyrone-4,6-dicarboxylate lactonase: CTJ15_00865.
- Gallate => (1E)-4-Oxobut-1-ene-1,2,4-tricarboxylate. Gallate + Oxygen <=> (1E)-4-Oxobut-1-ene-1,2,4-tricarboxylate (R09565, EC 1.13.11.57). Catalysed by gallate dioxygenase: CTJ15_00885.

Other genes on the map
- CTJ15_00100: p-hydroxycinnamoyl CoA hydratase/lyase [K18383; EC 4.1.2.61]

Compounds on the reference map, across all species
Catechol; Anthranilate; Phenol; 4-Hydroxybenzoate; Benzoate; 2,3-Dihydroxybenzoate; 3,4-Dihydroxybenzoate; Benzaldehyde; Aniline; Feruloyl-CoA; p-Benzoquinone; Benzoyl-CoA; Hydroquinone; 4-Aminobenzoate; 3-Hydroxyanthranilate; 4-Hydroxybenzaldehyde; 4-Hydroxy-3-methoxy-benzaldehyde; 4-Nitrophenol; Crotonoyl-CoA; 1,2,3-Trihydroxybenzene; (S)-3-Hydroxybutanoyl-CoA; Gallate; Ferulate; o-Methoxyphenol; (R)-Mandelate; (S)-Mandelate; 2-Aminophenol; alpha-Oxo-benzeneacetic acid; Phloroglucinol; 2-Maleylacetate; 4-Nitrocatechol; Anthraniloyl-CoA; 4-Hydroxyaniline; Hydroxylaminobenzene; Phenolic phosphate; Benzene-1,2,4-triol; 4-Hydroxybenzoyl-CoA; (S)-4-Hydroxymandelate; 4-Nitrophenyl phosphate; 4-Hydroxyphenylglyoxylate; 2-Pyrone-4,6-dicarboxylate; 2-Aminomuconate semialdehyde; (1E)-4-Oxobut-1-ene-1,2,4-tricarboxylate; 4-Carboxy-2-hydroxymuconate semialdehyde; 2-Amino-5-oxocyclohex-1-enecarbonyl-CoA; 3-O-Methylgallate; Benzoyl phosphate; Vanillyl alcohol; 4-Aminobenzenesulfonate; Terephthalate; Parathion; Aminoparathion; Paraoxon; Diethylthiophosphoric acid; Diethylphosphoric acid; Vanillate; 4-Carboxy-4'-sulfoazobenzene; 4-Sulfocatechol; 3-Sulfomuconate; 4-Sulfolactone; Dihydrophloroglucinol; Nitrobenzene; Nitrosobenzene; 2-Hydroxy-1,4-benzoquinone; (R)-Mandelamide; 4-Hydroxy-3-methoxyphenyl-beta-hydroxypropanoyl-CoA; 1,4-Cyclohexanedione; Benzonitrile; Benzamide; Syringic acid; 3-Nitrophenol; 3-Hydroxyaminophenol; Aminohydroquinone; Phenylboronic acid; o-Nitrobenzoate; o-Hydroxylaminobenzoate; Cyclopropanecarboxylate; Cyclopropanecarboxyl-CoA; 3-Hydroxy-5-oxohexanoate; 3-Hydroxy-5-oxohexanoyl-CoA; Thiobenzamide; Thiobenzamide S-oxide; Thiobenzamide S,S-dioxide; 5-Carboxyvanillic acid; 4-Carboxy-2-hydroxy-6-methoxy-6-oxohexa-2,4-dienoate; 5,5'-Dehydrodivanillate; 2,2',3-Trihydroxy-3'-methoxy-5,5'-dicarboxybiphenyl; 4-[2-(5-Carboxy-2-hydroxy-3-methoxyphenyl)-2-oxoethylidene]-2-hydroxy-2-pentenedioate; 4-Aminocatechol; 4-Nitrobenzoate; 4-Hydroxylaminobenzoate

Related pathways
- Benzoate degradation; Tryptophan metabolism
